A KEGG organism pathway
Organism: Streptomyces galilaeus (Prokaryotes > Bacteria > Actinomycetota > Streptomyces)
Projected from a reference pathway through KEGG orthologs, so not all of it need apply to this organism.

Reactions:
* Anthraniloyl-CoA => 2-Methylquinolin-4-ol. Anthraniloyl-CoA + 2 Malonyl-CoA <=> 2-Methylquinolin-4-ol + 3 CO2 + 3 CoA (R12049, EC 2.3.1.-). Catalysed by acyl carrier protein: CP966_15270, CP966_31490, CP966_31775, CP966_10815, CP966_11190, CP966_12775.
* L-Aspartate => (2S)-2-Nitrobutanedioate. L-Aspartate + 3 NADPH + 3 H+ + 3 Oxygen <=> (2S)-2-Nitrobutanedioate + 3 NADP+ + 4 H2O (R12907, EC 1.14.13.248). Catalysed by L-aspartate N-monooxygenase (nitrosuccinate-forming): CP966_10610.
* O-Phospho-L-serine => N-[(2S)-2-Amino-2-carboxyethyl]-L-glutamate. O-Phospho-L-serine + L-Glutamate <=> N-[(2S)-2-Amino-2-carboxyethyl]-L-glutamate + Orthophosphate (R11705, EC 2.5.1.140). Catalysed by N-(2-amino-2-carboxyethyl)-L-glutamate synthase: sbnA (CP966_15290).

The pathway described above: Biosynthesis of various antibiotics - Streptomyces galilaeus
KEGG pathway sgal00998
Class: Metabolism > Biosynthesis of other secondary metabolites
